Organism: Sesamum indicum. Proteins placed by automatic annotation (unreviewed entries).

Other members. Genes: LOC105166649 (A0A6I9TH60), LOC105175146 (A0A6I9U8M7), LOC105176767 (A0A6I9UAG8), LOC105176768 (A0A6I9UIX5)

Pathway: fatty acid metabolism (lipid metabolism) in Sesamum indicum.
